Valine, leucine and isoleucine degradation - Rubrivivax benzoatilyticus
KEGG pathway rbn00280
Organism: Rubrivivax benzoatilyticus (Prokaryotes > Bacteria > Betaproteobacteria > Rubrivivax)
The steps and any description are KEGG's general ones. This genome's genes are matched to them by orthology.
Class: Metabolism > Amino acid metabolism

Leucine degradation, leucine => acetoacetate + acetyl-CoA (module M00036, partly present):
(1) L-Leucine <=> 4-Methyl-2-oxopentanoate. L-Leucine + 2-Oxoglutarate <=> 4-Methyl-2-oxopentanoate + L-Glutamate (R01090, EC 2.6.1.42). Catalysed by branched-chain amino acid aminotransferase: RBXJA2T_18859.
(2) 4-Methyl-2-oxopentanoate + Enzyme N6-(lipoyl)lysine => [Dihydrolipoyllysine-residue (2-methylpropanoyl)transferase] S-(3-methylbutanoyl)dihydrolipoyllysine. Reaction R07601 then R07602. No gene is listed for this step.
(3) [Dihydrolipoyllysine-residue (2-methylpropanoyl)transferase] S-(3-methylbutanoyl)dihydrolipoyllysine => 3-Methylbutanoyl-CoA + Enzyme N6-(dihydrolipoyl)lysine. Reaction R04097. No gene is listed for this step.
(4) Enzyme N6-(dihydrolipoyl)lysine => Enzyme N6-(lipoyl)lysine. Enzyme N6-(dihydrolipoyl)lysine + NAD+ <=> Enzyme N6-(lipoyl)lysine + NADH + H+ (R07618, EC 1.8.1.4). Catalysed by dihydrolipoyl dehydrogenase: RBXJA2T_08013, RBXJA2T_08200.
(5) From the product of step 3: 3-Methylbutanoyl-CoA => 3-Methylcrotonyl-CoA. 3-Methylbutanoyl-CoA + FAD <=> 3-Methylcrotonyl-CoA + FADH2 (R04095, EC 1.3.8.4, 1.3.8.7). Catalysed by acyl-CoA dehydrogenase: RBXJA2T_03461, RBXJA2T_05018; isovaleryl-CoA dehydrogenase: RBXJA2T_02976.
(6) 3-Methylcrotonyl-CoA => 3-Methylglutaconyl-CoA. ATP + 3-Methylcrotonyl-CoA + HCO3- <=> ADP + Orthophosphate + 3-Methylglutaconyl-CoA (R04138, EC 6.4.1.4). Catalysed by 3-methylcrotonyl-CoA carboxylase alpha subunit: RBXJA2T_03041; 3-methylcrotonyl-CoA carboxylase beta subunit: RBXJA2T_03021.
(7) 3-Methylglutaconyl-CoA <=> (S)-3-Hydroxy-3-methylglutaryl-CoA. (S)-3-Hydroxy-3-methylglutaryl-CoA <=> 3-Methylglutaconyl-CoA + H2O (R02085, EC 4.2.1.18). Catalysed by methylglutaconyl-CoA hydratase: RBXJA2T_03031.
(8) (S)-3-Hydroxy-3-methylglutaryl-CoA => Acetoacetate. (S)-3-Hydroxy-3-methylglutaryl-CoA <=> Acetyl-CoA + Acetoacetate (R01360, EC 4.1.3.4). Catalysed by hydroxymethylglutaryl-CoA lyase: RBXJA2T_03046.

Propanoyl-CoA metabolism, propanoyl-CoA => succinyl-CoA (module M00741, partly present):
(1) Propanoyl-CoA => (S)-Methylmalonyl-CoA. ATP + Propanoyl-CoA + HCO3- <=> ADP + Orthophosphate + (S)-Methylmalonyl-CoA (R01859, EC 6.4.1.3). Catalysed by propionyl-CoA carboxylase alpha subunit: RBXJA2T_03391; propionyl-CoA carboxylase beta subunit: RBXJA2T_09859.
(2) (S)-Methylmalonyl-CoA <=> (R)-Methylmalonyl-CoA. Reaction R02765. No gene is listed for this step.
(3) (R)-Methylmalonyl-CoA <=> Succinyl-CoA (R00833, EC 5.4.99.2). Catalysed by methylmalonyl-CoA mutase: RBXJA2T_09869.

Further reactions:
  (S)-2-Methylbutanoyl-CoA => 2-Methylbut-2-enoyl-CoA. (S)-2-Methylbutanoyl-CoA + Acceptor <=> 2-Methylbut-2-enoyl-CoA + Reduced acceptor (R03172, EC 1.3.8.1, 1.3.8.7). Catalysed by butyryl-CoA dehydrogenase: RBXJA2T_05028; acyl-CoA dehydrogenase: RBXJA2T_03461, RBXJA2T_05018.
  2-Methylbut-2-enoyl-CoA => (2S,3S)-3-Hydroxy-2-methylbutanoyl-CoA. (2S,3S)-3-Hydroxy-2-methylbutanoyl-CoA <=> 2-Methylbut-2-enoyl-CoA + H2O (R04204, EC 4.2.1.17). Catalysed by enoyl-CoA hydratase: RBXJA2T_06725.
  2-Methylacetoacetyl-CoA => Propanoyl-CoA + Acetyl-CoA. Propanoyl-CoA + Acetyl-CoA <=> CoA + 2-Methylacetoacetyl-CoA (R00927, EC 2.3.1.16). Catalysed by acetyl-CoA acyltransferase: RBXJA2T_05008, RBXJA2T_08880, RBXJA2T_15683.
  Acetyl-CoA <=> Acetoacetyl-CoA. 2 Acetyl-CoA <=> CoA + Acetoacetyl-CoA (R00238, EC 2.3.1.16, 2.3.1.9). Catalysed by acetyl-CoA C-acetyltransferase: RBXJA2T_02991, RBXJA2T_08245, RBXJA2T_08415; acetyl-CoA acyltransferase: RBXJA2T_05008, RBXJA2T_08880, RBXJA2T_15683.
  2-Methylpropanoyl-CoA => 2-Methylprop-2-enoyl-CoA. 2-Methylpropanoyl-CoA + Acceptor <=> 2-Methylprop-2-enoyl-CoA + Reduced acceptor (R02661, EC 1.3.8.1, 1.3.8.7). Catalysed by butyryl-CoA dehydrogenase: RBXJA2T_05028; acyl-CoA dehydrogenase: RBXJA2T_03461, RBXJA2T_05018.
  2-Methylprop-2-enoyl-CoA => (S)-3-Hydroxyisobutyryl-CoA. 2-Methylprop-2-enoyl-CoA + H2O <=> (S)-3-Hydroxyisobutyryl-CoA (R04224, EC 4.2.1.17). Catalysed by enoyl-CoA hydratase: RBXJA2T_06725.
  Methylmalonate => (R)-Methylmalonyl-CoA. Methylmalonate + CoA + ATP <=> (R)-Methylmalonyl-CoA + AMP + Diphosphate (R03383, EC 6.2.1.-). Catalysed by malonyl-CoA/methylmalonyl-CoA synthetase: RBXJA2T_04523.
  3-Methylcrotonyl-CoA <=> 3-Hydroxyisovaleryl-CoA. 3-Hydroxyisovaleryl-CoA <=> 3-Methylcrotonyl-CoA + H2O (R04137, EC 4.2.1.17). Catalysed by enoyl-CoA hydratase: RBXJA2T_06725.
  Acetoacetate <=> Acetoacetyl-CoA. Succinyl-CoA + Acetoacetate <=> Succinate + Acetoacetyl-CoA (R00410, EC 2.8.3.5). Catalysed by 3-oxoacid CoA-transferase subunit A: RBXJA2T_13199; 3-oxoacid CoA-transferase subunit B: RBXJA2T_13204.
  L-Valine <=> 3-Methyl-2-oxobutanoic acid. L-Valine + 2-Oxoglutarate <=> 3-Methyl-2-oxobutanoic acid + L-Glutamate (R01214, EC 2.6.1.42). Catalysed by branched-chain amino acid aminotransferase: RBXJA2T_18859.
  2-Methyl-3-oxopropanoate => Propanoyl-CoA. 2-Methyl-3-oxopropanoate + CoA + NAD+ <=> Propanoyl-CoA + CO2 + NADH + H+ (R00922, EC 1.2.1.27). Catalysed by malonate-semialdehyde dehydrogenase (acetylating) / methylmalonate-semialdehyde dehydrogenase: RBXJA2T_05303.
  L-Isoleucine <=> (S)-3-Methyl-2-oxopentanoic acid. L-Isoleucine + 2-Oxoglutarate <=> (S)-3-Methyl-2-oxopentanoic acid + L-Glutamate (R02199, EC 2.6.1.42). Catalysed by branched-chain amino acid aminotransferase: RBXJA2T_18859.
  L-3-Aminoisobutanoate <=> (S)-Methylmalonate semialdehyde. L-Alanine + (S)-Methylmalonate semialdehyde <=> Pyruvate + L-3-Aminoisobutanoate (R04187, EC 2.6.1.18). Catalysed by beta-alanine--pyruvate transaminase: RBXJA2T_08590.
